Pathway: Carbon fixation in photosynthetic organisms - Psychrobacillus psychrotolerans
KEGG pathway ppst00710
Organism: Psychrobacillus psychrotolerans (Prokaryotes > Bacteria > Bacilli > Psychrobacillus)
Derived from the reference map by orthology, which does not show that the pathway is active here.
Only part of this genome's gene assignments is listed here.
Class: Metabolism > Energy metabolism

## Reactions
  D-Fructose 1,6-bisphosphate => D-Fructose 6-phosphate. D-Fructose 1,6-bisphosphate + H2O <=> D-Fructose 6-phosphate + Orthophosphate (R00762, EC 3.1.3.11). Catalysed by fructose-1,6-bisphosphatase II: glpX (ACN6MU_12695).
